Aminoacyl-tRNA synthetases in Paralysiella testudinis 26B

Genome GCF_016894345.1 (Betaproteobacteria); 22 of 26 orthologous groups present.

- AlaS, Alanyl-tRNA synthetase (COG0013; EC 6.1.1.7): JQU52_RS12845 (WP_230338863.1, 965 aa)
- ArgS, Arginyl-tRNA synthetase (COG0018; EC 6.1.1.19): JQU52_RS12410 (WP_230338787.1, 572 aa)
- AspS, Aspartyl-tRNA synthetase (COG0173; EC 6.1.1.12): JQU52_RS08975 (WP_230338169.1, 600 aa)
- CysS, Cysteinyl-tRNA synthetase (COG0215; EC 6.1.1.16): JQU52_RS14595 (WP_230339169.1, 471 aa)
- GatA, Asp-tRNAAsn/Glu-tRNAGln amidotransferase A subunit or related amidase (COG0154; EC 6.3.5.7): JQU52_RS02575 (WP_230340509.1, 497 aa), JQU52_RS10590 (WP_230338452.1, 482 aa)
- GatB, Asp-tRNAAsn/Glu-tRNAGln amidotransferase B subunit (COG0064): JQU52_RS10580 (WP_230338450.1, 475 aa)
- GatC, Asp-tRNAAsn/Glu-tRNAGln amidotransferase C subunit (COG0721): JQU52_RS10595 (WP_230338453.1, 95 aa)
- GlyS, Glycyl-tRNA synthetase beta subunit (COG0751; EC 6.1.1.14): JQU52_RS12230 (WP_230338757.1, 687 aa)
- GlyQ, Glycyl-tRNA synthetase alpha subunit (COG0752; EC 6.1.1.14): JQU52_RS12245 (WP_230338759.1, 300 aa)
- HisS, Histidyl-tRNA synthetase (COG0124; EC 6.1.1.21): JQU52_RS13045 (WP_230338899.1, 431 aa)
- IleS, Isoleucyl-tRNA synthetase (COG0060; EC 6.1.1.5): JQU52_RS00545 (WP_230339268.1, 926 aa)
- LeuS, Leucyl-tRNA synthetase (COG0495; EC 6.1.1.4): JQU52_RS02465 (WP_230339587.1, 881 aa)
- LysU, Lysyl-tRNA synthetase (class II) (COG1190; EC 6.1.1.6): JQU52_RS02750 (WP_230339637.1, 503 aa)
- MetG, Methionyl-tRNA synthetase (COG0143; EC 6.1.1.10): JQU52_RS04905 (WP_230340023.1, 687 aa)
- PheS, Phenylalanyl-tRNA synthetase alpha subunit (COG0016; EC 6.1.1.20): JQU52_RS08860 (WP_230340556.1, 329 aa)
- PheT, Phenylalanyl-tRNA synthetase beta subunit (COG0072; EC 6.1.1.20): JQU52_RS08850 (WP_230338149.1, 786 aa)
- ProS, Prolyl-tRNA synthetase (COG0442; EC 6.1.1.15): JQU52_RS09795 (WP_230338306.1, 572 aa)
- SerS, Seryl-tRNA synthetase (COG0172; EC 6.1.1.11): JQU52_RS10500 (WP_230338436.1, 432 aa)
- TrpS, Tryptophanyl-tRNA synthetase (COG0180; EC 6.1.1.2): JQU52_RS07880 (WP_230337977.1, 338 aa)
- TyrS, Tyrosyl-tRNA synthetase (COG0162; EC 6.1.1.1): JQU52_RS04500 (WP_230339947.1, 432 aa)
- ThrS, Threonyl-tRNA synthetase (COG0441; EC 6.1.1.3): JQU52_RS08880 (WP_230338152.1, 636 aa)
- ValS, Valyl-tRNA synthetase (COG0525; EC 6.1.1.9): JQU52_RS00045 (WP_230339188.1, 948 aa)
Not found in this genome: AsnS (COG0017), GRS1 (COG0423), LysS (COG1384), SepRS (COG2024)
